Pvulpinum (Penicillium-GEMs): pyrimidine deoxyribonucleotides de novo biosynthesis III
Organism: Penicillium vulpinum
5 reactions and 3 genes.
The model file names no subsystems; reactions are grouped by the subsystem or pathway that their identifiers have in BiGG, VMH, KEGG or MetaCyc, so a group may be only a fragment of its pathway.

- ATP + dTMP -> dTDP + ADP in the CCO-CYTOSOL. no name ENZRXNQT-6604, encoded by PENSP8T00000009695.
- dTDP + ATP -> dTTP + ADP in the CCO-CYTOSOL. no name ENZRXN3O-685, encoded by PENSP8T00000008177.
- ATP + dCDP -> dCTP + ADP in the CCO-CYTOSOL. no name ENZRXN66-2242, encoded by PENSP8T00000008177.
- dUDP + ATP -> dUTP + ADP in the CCO-CYTOSOL. no name ENZRXN66-2246, encoded by PENSP8T00000008177.
- H2O + dUTP -> dUMP + H+ + diphosphate in the CCO-CYTOSOL. no name ENZRXNQT-5555, encoded by PENSP8T00000000011.